Sesquiterpenoid and triterpenoid biosynthesis in Leishmania donovani
Subsystem of Path2Models BMID000000142254, a genome-scale metabolic model of Leishmania donovani. It holds 3 reactions and 2 genes.
The model assigns no subsystems; reactions are grouped by the KEGG pathway of their KEGG reaction, so a group may be only a fragment of its pathway. Arrows are two-way because the pipeline did not curate directions.

reaction | equation | compartment | EC | gene rule | PMID
farnesyl-diphosphate:farnesyl-diphosphate farnesyltransferase | 2 Farnesyl diphosphate <=> diphosphate(3-) + presqualene diphosphate | intracellular | 2.5.1.-, 2.5.1.103, 2.5.1.21, 2.5.1.96 | LDBPK_313050 | -
presqualene-diphosphate diphosphate-lyase (reducing, squalene-forming) | H(+) + presqualene diphosphate + NADPH <=> diphosphate(3-) + squalene + NADP(+) | intracellular | 1.3.1.-, 1.3.1.96, 2.5.1.21 | LDBPK_313050 | -
squalene,NADPH:oxygen oxidoreductase (2,3-epoxidizing) | H(+) + squalene + dioxygen + NADPH <=> (S)-2,3-epoxysqualene + H2O + NADP(+) | intracellular | 1.14.13.132, 1.14.99.7 | LDBPK_131360 | -

Genes: LDBPK_313050, LDBPK_131360